Lipoprotein biosynthesis (diacylglyceryl transfer) in Xanthomonas cerealis pv. cerealis

Class: Protein modification. Proteins placed by automatic annotation (unreviewed entries).

Member: phosphatidylglycerol--prolipoprotein diacylglyceryl transferase (EC 2.5.1.145). Genes: lgt (E4A48_13300, A0A514EET0)
  L-cysteinyl-[prolipoprotein] + a 1,2-diacyl-sn-glycero-3-phospho-(1'-sn-glycerol) = an S-1,2-diacyl-sn-glyceryl-L-cysteinyl-[prolipoprotein] + sn-glycerol 1-phosphate + H(+) [RHEA:56712]
